D-alanine biosynthesis in Moraxella pluranimalium

Class: Amino-acid biosynthesis. Proteins placed by automatic annotation (unreviewed entries).

Sub-pathway: D-alanine from L-alanine
Step 1 of 1: alanine racemase (EC 5.1.1.1). Genes: B0680_01140 (A0A1T0CUG2)
  L-alanine = D-alanine [RHEA:20249]
